Organism: Mycolicibacterium frederiksbergense. Proteins placed by automatic annotation (unreviewed entries).

Member: glucose-1-phosphate adenylyltransferase (EC 2.7.7.27). Genes: glgC (EXE63_23055, A0A6H0S769)
  alpha-D-glucose 1-phosphate + ATP + H(+) = ADP-alpha-D-glucose + diphosphate [RHEA:12120]
Member: maltokinase (EC 2.7.1.175). Genes: EXE63_16265 (A0A6H0SCI7)
  D-maltose + ATP = alpha-maltose 1-phosphate + ADP + H(+) [RHEA:31915]
Member: starch synthase (maltosyl-transferring) (EC 2.4.99.16). Genes: glgE (EXE63_23840, A0A6H0S8U1)
  alpha-maltose 1-phosphate + [(1->4)-alpha-D-glucosyl](n) = [(1->4)-alpha-D-glucosyl](n+2) + phosphate [RHEA:42692]
Other members. Genes: glgB (EXE63_23835, A0A6H0SB90)

Pathway: glycogen biosynthesis (glycan biosynthesis) in Mycolicibacterium frederiksbergense.
